Chorismate biosynthesis in Tabrizicola oligotrophica

Class: Metabolic intermediate biosynthesis. Proteins placed by automatic annotation (unreviewed entries).

Sub-pathway: chorismate from D-erythrose 4-phosphate and phosphoenolpyruvate
Step 2 of 7: 3-dehydroquinate synthase (EC 4.2.3.4). Genes: aroB (G4Z14_01575, A0A6M0QNL4)
  7-phospho-2-dehydro-3-deoxy-D-arabino-heptonate = 3-dehydroquinate + phosphate [RHEA:21968]
Step 3 of 7: 3-dehydroquinate dehydratase (EC 4.2.1.10). Genes: aroQ (G4Z14_14310, A0A6M0QVM2)
  3-dehydroquinate = 3-dehydroshikimate + H2O [RHEA:21096]
Step 4 of 7: shikimate dehydrogenase (NADP(+)) (EC 1.1.1.25). Genes: aroE (G4Z14_08355, A0A6M0QS39)
  shikimate + NADP(+) = 3-dehydroshikimate + NADPH + H(+) [RHEA:17737]
Step 5 of 7: shikimate kinase (EC 2.7.1.71). Genes: aroK (G4Z14_01570, A0A6M0QNZ2)
  shikimate + ATP = 3-phosphoshikimate + ADP + H(+) [RHEA:13121]
Step 6 of 7: 3-phosphoshikimate 1-carboxyvinyltransferase (EC 2.5.1.19). Genes: aroA (G4Z14_11585, A0A6M0QTX8)
  3-phosphoshikimate + phosphoenolpyruvate = 5-O-(1-carboxyvinyl)-3-phosphoshikimate + phosphate [RHEA:21256]
Step 7 of 7: chorismate synthase (EC 4.2.3.5). Genes: aroC (G4Z14_08085, A0A6M0QS54)
  5-O-(1-carboxyvinyl)-3-phosphoshikimate = chorismate + phosphate [RHEA:21020]
